Phenylalanine metabolism - Metallosphaera javensis
KEGG pathway mjn00360
Organism: Metallosphaera javensis (Prokaryotes > Archaea > Thermoproteota > Metallosphaera)
Derived from the reference map by orthology, which does not show that the pathway is active here.
Class: Metabolism > Amino acid metabolism

## Reactions
trans-Cinnamate => cis-3-(3-Carboxyethenyl)-3,5-cyclohexadiene-1,2-diol. trans-Cinnamate + Oxygen + NADH + H+ <=> cis-3-(3-Carboxyethenyl)-3,5-cyclohexadiene-1,2-diol + NAD+ (R06783, EC 1.14.12.19). Catalysed by 3-phenylpropionate/trans-cinnamate dioxygenase ferredoxin reductase component: MjAS7_1226; 3-phenylpropionate/trans-cinnamate dioxygenase subunit alpha: MjAS7_2151.
Phenylacetic acid => Phenylacetyl-CoA. ATP + Phenylacetic acid + CoA <=> AMP + Diphosphate + Phenylacetyl-CoA (R02539, EC 6.2.1.30). Catalysed by phenylacetate-CoA ligase: MjAS7_1068.
5-Carboxy-2-pentenoyl-CoA => (3S)-3-Hydroxyadipyl-CoA. 5-Carboxy-2-pentenoyl-CoA + H2O <=> (3S)-3-Hydroxyadipyl-CoA (R06942, EC 4.2.1.17). Catalysed by enoyl-CoA hydratase: MjAS7_1064.
(3S)-3-Hydroxyadipyl-CoA => 3-Oxoadipyl-CoA. (3S)-3-Hydroxyadipyl-CoA + NAD+ <=> 3-Oxoadipyl-CoA + NADH + H+ (R06941, EC 1.1.1.157). Catalysed by 3-hydroxybutyryl-CoA dehydrogenase: MjAS7_1069.
Phenylpropanoate => cis-3-(Carboxy-ethyl)-3,5-cyclo-hexadiene-1,2-diol. Phenylpropanoate + Oxygen + NADH + H+ <=> cis-3-(Carboxy-ethyl)-3,5-cyclo-hexadiene-1,2-diol + NAD+ (R06782, EC 1.14.12.19). Catalysed by 3-phenylpropionate/trans-cinnamate dioxygenase ferredoxin reductase component: MjAS7_1226; 3-phenylpropionate/trans-cinnamate dioxygenase subunit alpha: MjAS7_2151.
Phenylacetyl-CoA => Phenylacetic acid. Phenylacetyl-CoA + H2O <=> Phenylacetic acid + CoA (R09840, EC 3.1.2.-). Catalysed by acyl-CoA thioesterase: MjAS7_0893.
Phenylpyruvate <=> L-Phenylalanine. L-Phenylalanine + 2-Oxoglutarate <=> Phenylpyruvate + L-Glutamate (R00694, EC 2.6.1.1, 2.6.1.9). Catalysed by aspartate aminotransferase: MjAS7_2809; histidinol-phosphate aminotransferase: MjAS7_0242, MjAS7_0497.
